A KEGG organism pathway
Organism: Frieseomelitta varia (Eukaryotes > Animals > Insects > Hymenoptera)
Derived from the reference map by orthology, which does not show that the pathway is active here.

Reaction sequence 1:
1. Acetyl-CoA <=> Acetoacetyl-CoA. 2 Acetyl-CoA <=> CoA + Acetoacetyl-CoA (R00238, EC 2.3.1.9). Catalysed by acetyl-CoA C-acetyltransferase: Acat1 (122529418), Acat2 (122536110).
2. Acetoacetyl-CoA + Acetyl-CoA => (S)-3-Hydroxy-3-methylglutaryl-CoA. (S)-3-Hydroxy-3-methylglutaryl-CoA + CoA <=> Acetyl-CoA + H2O + Acetoacetyl-CoA (R01978, EC 2.3.3.10). Catalysed by hydroxymethylglutaryl-CoA synthase: Hmgs (122529613).
3. (S)-3-Hydroxy-3-methylglutaryl-CoA => (R)-Mevalonate. (R)-Mevalonate + CoA + 2 NADP+ <=> (S)-3-Hydroxy-3-methylglutaryl-CoA + 2 NADPH + 2 H+ (R02082, EC 1.1.1.34). Catalysed by hydroxymethylglutaryl-CoA reductase (NADPH): Hmgcr (122538338).
4. (R)-Mevalonate => (R)-5-Phosphomevalonate. ATP + (R)-Mevalonate <=> ADP + (R)-5-Phosphomevalonate (R02245, EC 2.7.1.36). Catalysed by mevalonate kinase: 122537016.
5. (R)-5-Phosphomevalonate => (R)-5-Diphosphomevalonate. ATP + (R)-5-Phosphomevalonate <=> ADP + (R)-5-Diphosphomevalonate (R03245, EC 2.7.4.2). Catalysed by phosphomevalonate kinase: Pmvk (122538627).
6. (R)-5-Diphosphomevalonate => Isopentenyl diphosphate. ATP + (R)-5-Diphosphomevalonate <=> ADP + Orthophosphate + Isopentenyl diphosphate + CO2 (R01121, EC 4.1.1.33). Catalysed by diphosphomevalonate decarboxylase: Mvd (122537365).
7. Isopentenyl diphosphate <=> Dimethylallyl diphosphate (R01123, EC 5.3.3.2). Catalysed by isopentenyl-diphosphate Delta-isomerase: Idi (122535423).

Reaction sequence 2:
1. Dimethylallyl diphosphate + Isopentenyl diphosphate => Geranyl diphosphate. Dimethylallyl diphosphate + Isopentenyl diphosphate <=> Diphosphate + Geranyl diphosphate (R01658, EC 2.5.1.1). Catalysed by farnesyl diphosphate synthase: Fpps (122535321); geranylgeranyl diphosphate synthase, type III: qm (122531079).
2. Geranyl diphosphate + Isopentenyl diphosphate => trans,trans-Farnesyl diphosphate. Geranyl diphosphate + Isopentenyl diphosphate <=> Diphosphate + trans,trans-Farnesyl diphosphate (R02003, EC 2.5.1.10). Catalysed by farnesyl diphosphate synthase: Fpps; geranylgeranyl diphosphate synthase, type III: qm.
3. trans,trans-Farnesyl diphosphate + Isopentenyl diphosphate => Geranylgeranyl diphosphate. trans,trans-Farnesyl diphosphate + Isopentenyl diphosphate <=> Diphosphate + Geranylgeranyl diphosphate (R02061, EC 2.5.1.29). Catalysed by geranylgeranyl diphosphate synthase, type III: qm.

Further reactions:
trans,trans-Farnesyl diphosphate => ditrans,polycis-Polyprenyl diphosphate. trans,trans-Farnesyl diphosphate + n Isopentenyl diphosphate <=> ditrans,polycis-Polyprenyl diphosphate + n Diphosphate (R05556, EC 2.5.1.87). Catalysed by ditrans,polycis-polyprenyl diphosphate synthase: Dhdds (122527216); dehydrodolichyl diphosphate syntase complex subunit NUS1: Tango14 (122533761).
trans,trans-Farnesyl diphosphate => all-trans-Decaprenyl diphosphate. trans,trans-Farnesyl diphosphate + 7 Isopentenyl diphosphate <=> all-trans-Decaprenyl diphosphate + 7 Diphosphate (R09249, EC 2.5.1.91). Catalysed by decaprenyl-diphosphate synthase subunit 1: qless (122526802); decaprenyl-diphosphate synthase subunit 2: Pdss2 (122536959).
trans,trans-Farnesyl diphosphate => S-Farnesyl protein. trans,trans-Farnesyl diphosphate + Protein-cysteine <=> S-Farnesyl protein + Diphosphate (R09844, EC 2.5.1.58). Catalysed by protein farnesyltransferase subunit beta: Fntb (122536241); protein farnesyltransferase/geranylgeranyltransferase type-1 subunit alpha: Fnta (122527927).
S-Farnesyl protein => Protein C-terminal S-farnesyl-L-cysteine. S-Farnesyl protein + H2O <=> Protein C-terminal S-farnesyl-L-cysteine + Peptide (R09845, EC 3.4.24.84). Catalysed by STE24 endopeptidase: 122532066; intramembrane prenyl-peptidase: Sras (122538633).
Protein C-terminal S-farnesyl-L-cysteine => Protein C-terminal S-farnesyl-L-cysteine methyl ester. S-Adenosyl-L-methionine + Protein C-terminal S-farnesyl-L-cysteine <=> S-Adenosyl-L-homocysteine + Protein C-terminal S-farnesyl-L-cysteine methyl ester (R04496, EC 2.1.1.100). Catalysed by protein-S-isoprenylcysteine O-methyltransferase: ste14 (122534845).

The pathway described above: Terpenoid backbone biosynthesis - Frieseomelitta varia
KEGG pathway fvi00900
Class: Metabolism > Metabolism of terpenoids and polyketides

Terpenoids, also known as isoprenoids, are a large class of natural products consisting of isoprene (C5) units. There are two biosynthetic pathways, the mevalonate pathway and the non-mevalonate pathway or the MEP/DOXP pathway, for the terpenoid building blocks: isopentenyl diphosphate (IPP) and dimethylallyl diphosphate (DMAPP). The action of prenyltransferases then generates higher-order building blocks: geranyl diphosphate (GPP), farsenyl diphosphate (FPP), and geranylgeranyl diphosphate (GGPP), which are the precursors of monoterpenoids (C10), sesquiterpenoids (C15), and diterpenoids (C20), respectively. Condensation of these building blocks gives rise to the precursors of sterols (C30) and carotenoids (C40). The MEP/DOXP pathway is absent in higher animals and fungi, but in green plants the MEP/DOXP and mevalonate pathways co-exist in separate cellular compartments. The MEP/DOXP pathway, operating in the plastids, is responsible for the formation of essential oil monoterpenes and linalyl acetate, some sesquiterpenes, diterpenes, and carotenoids and phytol. The mevalonate pathway, operating in the cytosol, gives rise to triterpenes, sterols, and most sesquiterpenes.

Modules complete in this genome:
C10-C20 isoprenoid biosynthesis, non-plant eukaryotes (M00367)
C5 isoprenoid biosynthesis, mevalonate pathway (M00095)
